L-histidine biosynthesis in Brenneria roseae subsp. americana

Class: Amino-acid biosynthesis. Proteins placed by automatic annotation (unreviewed entries).

Sub-pathway: L-histidine from 5-phospho-alpha-D-ribose 1-diphosphate
Step 1 of 9: ATP phosphoribosyltransferase (EC 2.4.2.17). Genes: hisG (B4923_16960, A0A2U1TLX8)
  1-(5-phospho-beta-D-ribosyl)-ATP + diphosphate = 5-phospho-alpha-D-ribose 1-diphosphate + ATP [RHEA:18473]
Step 3 of 9: phosphoribosyl-AMP cyclohydrolase (EC 3.5.4.19); phosphoribosyl-ATP diphosphatase (EC 3.6.1.31). Genes: hisI (B4923_16925, A0A2U1TLY3)
  1-(5-phospho-beta-D-ribosyl)-5'-AMP + H2O = 1-(5-phospho-beta-D-ribosyl)-5-[(5-phospho-beta-D-ribosylamino)methylideneamino]imidazole-4-carboxamide [RHEA:20049]
  1-(5-phospho-beta-D-ribosyl)-ATP + H2O = 1-(5-phospho-beta-D-ribosyl)-5'-AMP + diphosphate + H(+) [RHEA:22828]
Step 4 of 9: 1-(5-phosphoribosyl)-5-[(5-phosphoribosylamino)methylideneamino]imidazole-4-carboxamide isomerase (EC 5.3.1.16). Genes: hisA (B4923_16935, A0A2U1TM03)
  1-(5-phospho-beta-D-ribosyl)-5-[(5-phospho-beta-D-ribosylamino)methylideneamino]imidazole-4-carboxamide = 5-[(5-phospho-1-deoxy-D-ribulos-1-ylimino)methylamino]-1-(5-phospho-beta-D-ribosyl)imidazole-4-carboxamide [RHEA:15469]
Step 5 of 9: imidazole glycerol-phosphate synthase (EC 4.3.2.10). Genes: hisF (B4923_16930, A0A2U1TLX3)
  5-[(5-phospho-1-deoxy-D-ribulos-1-ylimino)methylamino]-1-(5-phospho-beta-D-ribosyl)imidazole-4-carboxamide + L-glutamine = D-erythro-1-(imidazol-4-yl)glycerol 3-phosphate + 5-amino-1-(5-phospho-beta-D-ribosyl)imidazole-4-carboxamide + L-glutamate + H(+) [RHEA:24793]
Step 5 of 9: imidazole glycerol-phosphate synthase (EC 4.3.2.10); glutaminase (EC 3.5.1.2). Genes: hisH (B4923_16940, A0A2U1TM10)
  5-[(5-phospho-1-deoxy-D-ribulos-1-ylimino)methylamino]-1-(5-phospho-beta-D-ribosyl)imidazole-4-carboxamide + L-glutamine = D-erythro-1-(imidazol-4-yl)glycerol 3-phosphate + 5-amino-1-(5-phospho-beta-D-ribosyl)imidazole-4-carboxamide + L-glutamate + H(+) [RHEA:24793]
  L-glutamine + H2O = L-glutamate + NH4(+) [RHEA:15889]
Step 6 of 9: imidazoleglycerol-phosphate dehydratase (EC 4.2.1.19); histidinol-phosphatase (EC 3.1.3.15). Genes: hisB (B4923_16945, A0A2U1TLY7)
  D-erythro-1-(imidazol-4-yl)glycerol 3-phosphate = 3-(imidazol-4-yl)-2-oxopropyl phosphate + H2O [RHEA:11040]
  L-histidinol phosphate + H2O = L-histidinol + phosphate [RHEA:14465]
Step 7 of 9: histidinol-phosphate transaminase (EC 2.6.1.9). Genes: hisC (B4923_16950, A0A2U1TLY2)
  L-histidinol phosphate + 2-oxoglutarate = 3-(imidazol-4-yl)-2-oxopropyl phosphate + L-glutamate [RHEA:23744]
Step 9 of 9: histidinol dehydrogenase (EC 1.1.1.23). Genes: hisD (B4923_16955, A0A2U1TM38)
  L-histidinol + 2 NAD(+) + H2O = L-histidine + 2 NADH + 3 H(+) [RHEA:20641]
